# External stimuli response > pathogen > defense mechanisms > systemic acquired resistance (SAR) > pipecolic acid metabolism > aminotransferase (ALD1)

Organism: Petunia axillaris
Source: MapMan bin assignment (PLAZA 5.0)

Genes assigned to this bin (1):
- Peaxi162Scf00152g01120

Identifier: 26.9.3.1.5.1
Parent bin: External stimuli response > pathogen > defense mechanisms > systemic acquired resistance (SAR) > pipecolic acid metabolism
